Organism: Glycine max
Source: MapMan bin assignment (MapMan store resource 533)

Genes assigned to this bin (4):
LOC100788369, LOC100792980, LOC100794684, LOC100803414

MapMan bin: Cell division > meiotic recombination > meiotic exit > regulatory protein (MS5/TDM1) of meiotic exit
Identifier: 13.3.6.1
Parent bin: Cell division > meiotic recombination > meiotic exit
